Organism: Nocardioides kongjuensis. Proteins placed by automatic annotation (unreviewed entries).

Member: 6-carboxytetrahydropterin synthase (EC 4.1.2.50). Genes: BJ958_002777 (A0A852RCC2)
  7,8-dihydroneopterin 3'-triphosphate + H2O = 6-carboxy-5,6,7,8-tetrahydropterin + triphosphate + acetaldehyde + 2 H(+) [RHEA:27966]

Pathway: 7-cyano-7-deazaguanine biosynthesis (purine metabolism) in Nocardioides kongjuensis.
